Organism: Halioglobus maricola. Proteins placed by automatic annotation (unreviewed entries).

Sub-pathway: L-threonine from L-aspartate
Step 1 of 5: aspartate kinase (EC 2.7.2.4). Genes: EY643_13880 (A0A5P9NN08)
  L-aspartate + ATP = 4-phospho-L-aspartate + ADP [RHEA:23776]
Step 2 of 5: aspartate-semialdehyde dehydrogenase (EC 1.2.1.11). Genes: asd (EY643_11290, A0A5P9NL24)
  L-aspartate 4-semialdehyde + phosphate + NADP(+) = 4-phospho-L-aspartate + NADPH + H(+) [RHEA:24284]
Step 3 of 5: homoserine dehydrogenase (EC 1.1.1.3). Genes: EY643_07525 (A0A5P9NJV2)
  L-homoserine + NAD(+) = L-aspartate 4-semialdehyde + NADH + H(+) [RHEA:15757]
Step 5 of 5: threonine synthase (EC 4.2.3.1). Genes: EY643_07530 (A0A5P9NIX9)
  O-phospho-L-homoserine + H2O = L-threonine + phosphate [RHEA:10840]

Pathway: L-threonine biosynthesis (amino-acid biosynthesis) in Halioglobus maricola.
